A KEGG organism pathway
Organism: Lycorma delicatula (spotted lanternfly) (Eukaryotes > Animals > Insects > other Insecta)
Genes are placed on KEGG's reference pathway by orthology. The organism may not use every step.
Only part of this genome's gene assignments is listed here.

Reactions:
Succinate + Quinone => Fumarate + Hydroquinone. Quinone + Succinate <=> Hydroquinone + Fumarate (R02164, EC 1.3.5.1). Catalysed by succinate dehydrogenase (ubiquinone) flavoprotein subunit: SdhA (142331094); succinate dehydrogenase (ubiquinone) cytochrome b560 subunit: 142327510; succinate dehydrogenase (ubiquinone) membrane anchor subunit: SdhD (142324759).
Ubiquinone + NADH + H+ => Ubiquinol + NAD+. Ubiquinone + NADH + H+ + 4 H+ <=> Ubiquinol + NAD+ + 4 H+ (R11945, EC 7.1.1.2). Catalysed by NADH-ubiquinone oxidoreductase chain 1: ND1 (7996610); NADH-ubiquinone oxidoreductase chain 3: ND3 (7996604); NADH-ubiquinone oxidoreductase chain 4: ND4 (7996606); NADH-ubiquinone oxidoreductase chain 4L: ND4L (7996607); NADH-ubiquinone oxidoreductase chain 5: ND5 (7996605); NADH-ubiquinone oxidoreductase chain 6: ND6 (7996608); NADH dehydrogenase (ubiquinone) Fe-S protein 1: ND-75 (142317278); NADH dehydrogenase (ubiquinone) Fe-S protein 2: ND-49 (142317862); NADH dehydrogenase (ubiquinone) Fe-S protein 3: ND-30 (142328890); NADH dehydrogenase (ubiquinone) Fe-S protein 8: ND-23 (142321625); NADH dehydrogenase (ubiquinone) flavoprotein 1: 142319545; NADH dehydrogenase (ubiquinone) flavoprotein 2: ND-24 (142325942).
Ubiquinone + Succinate <=> Ubiquinol + Fumarate (R13223, EC 1.3.5.1). Catalysed by succinate dehydrogenase (ubiquinone) flavoprotein subunit: SdhA.

Other genes on the map:
RFeSP (142319149): ubiquinol-cytochrome c reductase iron-sulfur subunit [K00411; EC 7.1.1.8]
Cyt-c1 (142327121): ubiquinol-cytochrome c reductase cytochrome c1 subunit [K00413]
UQCR-C2 (142326409): ubiquinol-cytochrome c reductase core subunit 2 [K00415]
142323604: ubiquinol-cytochrome c reductase subunit 6 [K00416]
UQCR-Q (142320437): ubiquinol-cytochrome c reductase subunit 8 [K00418]
ox (142320484): ubiquinol-cytochrome c reductase subunit 9 [K00419]
142320917: ubiquinol-cytochrome c reductase subunit 10 [K00420]
ATP8 (7996601): F-type H+-transporting ATPase subunit 8 [K02125]
142331628: F-type H+-transporting ATPase subunit a [K02126]
ATP6 (7996602): F-type H+-transporting ATPase subunit a [K02126]
ATPsynB (142328033): F-type H+-transporting ATPase subunit b [K02127]
ATPsynC (142330115): F-type H+-transporting ATPase subunit c [K02128]
ATPsynE (142324569): F-type H+-transporting ATPase subunit e [K02129]
ATPsynF (142330145): F-type H+-transporting ATPase subunit f [K02130]
blw (142322039): F-type H+-transporting ATPase subunit alpha [K02132]
ATPsynbeta (142325089): F-type H+-transporting ATPase subunit beta [K02133; EC 7.1.2.2]
ATPsyndelta (142331822): F-type H+-transporting ATPase subunit delta [K02134]
sun (142329449): F-type H+-transporting ATPase subunit epsilon [K02135]
ATPsyngamma (142323252): F-type H+-transporting ATPase subunit gamma [K02136]
142331527: F-type H+-transporting ATPase subunit gamma [K02136]
ATPsynO (142328222): F-type H+-transporting ATPase subunit O [K02137]
142326009: F-type H+-transporting ATPase subunit d [K02138]
142326352: F-type H+-transporting ATPase subunit g [K02140]
VhaSFD (142323951): V-type H+-transporting ATPase subunit H [K02144]
142331132: V-type H+-transporting ATPase subunit A [K02145; EC 7.1.2.2]
VhaAC39-1 (142319461): V-type H+-transporting ATPase subunit d [K02146]
Vha55 (142334353): V-type H+-transporting ATPase subunit B [K02147]
Vha44 (142322149): V-type H+-transporting ATPase subunit C [K02148]
142331277: V-type H+-transporting ATPase subunit D [K02149]
142327884: V-type proton ATPase subunit E-like [K02150]
Vha14-1 (142330166): V-type H+-transporting ATPase subunit F [K02151]
Vha13 (142329612): V-type H+-transporting ATPase subunit G [K02152]
Vha100-1 (142330439): V-type H+-transporting ATPase subunit a [K02154]
Vha100-2 (142330550): V-type H+-transporting ATPase subunit a [K02154]
142330716: V-type H+-transporting ATPase subunit a [K02154]
142332255: V-type proton ATPase 16 kDa proteolipid subunit c [K02155]
142318544: cytochrome c oxidase subunit 1 [K02256; EC 7.1.1.9]
COX1 (7996599): cytochrome c oxidase subunit 1 [K02256; EC 7.1.1.9]
Cox10 (142323913): heme o synthase [K02257; EC 2.5.1.141]
Cox11 (142326356): cytochrome c oxidase assembly protein subunit 11 [K02258]
Cox17 (142317364): cytochrome c oxidase assembly protein subunit 17 [K02260]
COX5A (142321472): cytochrome c oxidase subunit 5a [K02264]
142330124: cytochrome c oxidase subunit 5b [K02265]
142323724: cytochrome c oxidase subunit 6a [K02266]
142325169: cytochrome c oxidase subunit 6C-like [K02268]
142323513: cytochrome c oxidase subunit 7c [K02272]
COX8 (142328047): cytochrome c oxidase subunit 8 [K02273]
VhaPPA1-1 (142323952): V-type H+-transporting ATPase 21kDa proteolipid subunit [K03661]
142323351: V-type H+-transporting ATPase S1 subunit [K03662]
ND-18 (142321958): NADH dehydrogenase (ubiquinone) Fe-S protein 4 [K03937]
ND-15 (142321967): NADH dehydrogenase (ubiquinone) Fe-S protein 5 [K03938]
ND-13A (142319290): NADH dehydrogenase (ubiquinone) Fe-S protein 6 [K03939]
ND-MWFE (142318117): NADH dehydrogenase (ubiquinone) 1 alpha subcomplex subunit 1 [K03945]
ND-B8 (142333145): NADH dehydrogenase (ubiquinone) 1 alpha subcomplex subunit 2 [K03946]
ND-MLRQ (142330306): NADH dehydrogenase (ubiquinone) 1 alpha subcomplex subunit 4 [K03948]
ND-13B (142321786): NADH dehydrogenase (ubiquinone) 1 alpha subcomplex subunit 5 [K03949]
ND-B14 (142323875): NADH dehydrogenase (ubiquinone) 1 alpha subcomplex subunit 6 [K03950]
142323649: NADH dehydrogenase (ubiquinone) 1 alpha subcomplex subunit 7 [K03951]
142319963: NADH dehydrogenase (ubiquinone) 1 alpha subcomplex subunit 8 [K03952]
ND-19 (142323440): NADH dehydrogenase (ubiquinone) 1 alpha subcomplex subunit 8 [K03952]
ND-39 (142332116): NADH dehydrogenase (ubiquinone) 1 alpha subcomplex subunit 9 [K03953]
ND-42 (142319009): NADH dehydrogenase (ubiquinone) 1 alpha subcomplex subunit 10 [K03954]
ND-ACP (142323863): NADH dehydrogenase (ubiquinone) 1 alpha/beta subcomplex 1, acyl-carrier protein [K03955]
ND-B14.7 (142321730): NADH dehydrogenase (ubiquinone) 1 alpha subcomplex subunit 11 [K03956]
ND-MNLL (142329080): NADH dehydrogenase (ubiquinone) 1 beta subcomplex subunit 1 [K03957]
142322246: NADH dehydrogenase (ubiquinone) 1 beta subcomplex subunit 2 [K03958]
ND-B12 (142323858): NADH dehydrogenase (ubiquinone) 1 beta subcomplex subunit 3 [K03959]
ND-B15 (142328032): NADH dehydrogenase (ubiquinone) 1 beta subcomplex subunit 4 [K03960]
ND-SGDH (142319875): NADH dehydrogenase (ubiquinone) 1 beta subcomplex subunit 5 [K03961]
ND-B18 (142333187): NADH dehydrogenase (ubiquinone) 1 beta subcomplex subunit 7 [K03963]
ND-ASHI (142321935): NADH dehydrogenase (ubiquinone) 1 beta subcomplex subunit 8 [K03964]
ND-B22 (142325033): NADH dehydrogenase (ubiquinone) 1 beta subcomplex subunit 9 [K03965]
ND-PDSW (142330233): NADH dehydrogenase (ubiquinone) 1 beta subcomplex subunit 10 [K03966]
ND-B14.5B (142326382): NADH dehydrogenase (ubiquinone) 1 subunit C2 [K03968]
142329095: cytochrome c-like [K08738]
142331103: cytochrome c [K08738]
NP15.6 (142324182): NADH dehydrogenase (ubiquinone) 1 beta subcomplex subunit 11 [K11351]
142320215: NADH dehydrogenase (ubiquinone) 1 alpha subcomplex subunit 12 [K11352]
ND-B16.6 (142332917): NADH dehydrogenase (ubiquinone) 1 alpha subcomplex subunit 13 [K11353]
142321651: nucleosome-remodeling factor 38 kDa subunit [K11726; EC 3.6.1.1]
Nurf-38 (142321888): nucleosome-remodeling factor 38 kDa subunit [K11726; EC 3.6.1.1]

This pathway is Oxidative phosphorylation - Lycorma delicatula (spotted lanternfly).
KEGG pathway lda00190
Class: Metabolism > Energy metabolism

Modules complete in this genome:
NADH dehydrogenase (ubiquinone) Fe-S protein/flavoprotein complex, mitochondria (M00143)
Cytochrome bc1 complex respiratory unit (M00151)
F-type ATPase, eukaryotes (M00158)
V-type ATPase, eukaryotes (M00160)
